A KEGG organism pathway
Organism: Pogoniulus pusillus (red-fronted tinkerbird) (Eukaryotes > Animals > Birds > other Telluraves)
Genes are placed on KEGG's reference pathway by orthology. The organism may not use every step.
Only part of this genome's gene assignments is listed here.

[Interactions and regulation (reference wiring, genes placed by orthology)]
PAN2 binds PAN3.
PABPC1/PABPC1L/PABPC4 binds TOB1 group (TOB1, BTG1, TOB2, BTG4, BTG2, 135182214 [TOB]).
PABPC1/PABPC1L/PABPC4 activates PAN3 by binding.
PABPC1/PABPC1L/PABPC4 activates CNOT7/CNOT8.

[Genes]
PFKM (135173916): 6-phosphofructokinase 1 [K00850; EC 2.7.1.11]
PFKL (135180477): 6-phosphofructokinase 1 [K00850; EC 2.7.1.11]
PFKP (135185652): 6-phosphofructokinase 1 [K00850; EC 2.7.1.11]
PNPT1 (135176730): polyribonucleotide nucleotidyltransferase [K00962; EC 2.7.7.8]
PARN (135180516): poly(A)-specific ribonuclease [K01148; EC 3.1.13.4]
PNLDC1 (135183344): poly(A)-specific ribonuclease [K01148; EC 3.1.13.4]
ENO2 (135182087): enolase 1/2/3 [K01689; EC 4.2.1.11]
ENO1 (135190453): enolase 1/2/3 [K01689; EC 4.2.1.11]
TENT4B (135184509): non-canonical poly(A) RNA polymerase PAPD5/7 [K03514; EC 2.7.7.19]
TENT4A (135184964): non-canonical poly(A) RNA polymerase PAPD5/7 [K03514; EC 2.7.7.19]
EXOSC9 (135178741): exosome complex component RRP45 [K03678]
EXOSC2 (135190150): exosome complex component RRP4 [K03679]
HSPA9 (135185107): molecular chaperone DnaK [K04043]
HSPD1 (135183478): chaperonin GroEL [K04077; EC 5.6.1.7]
EXOSC1 (135176015): exosome complex component CSL4 [K07573]
CNOT4 (135181705): CCR4-NOT transcription complex subunit 4 [K10643; EC 2.3.2.27]
EXOSC4 (135181380): exosome complex component RRP41 [K11600]
PAN2 (135173946): PAB-dependent poly(A)-specific ribonuclease subunit 2 [K12571; EC 3.1.13.4]
PAN3 (135190765): PAB-dependent poly(A)-specific ribonuclease subunit 3 [K12572]
CNOT7 (135178279): CCR4-NOT transcription complex subunit 7/8 [K12581]
CNOT8 (135185331): CCR4-NOT transcription complex subunit 7/8 [K12581]
DCPS (135191149): m7GpppX diphosphatase [K12584; EC 3.6.1.59]
DIS3 (135191631): exosome complex exonuclease DIS3/RRP44 [K12585; EC 3.1.13.-]
EXOSC8 (135191223): exosome complex component RRP43 [K12586]
EXOSC6 (135184646): exosome complex component MTR3 [K12587]
EXOSC7 (135189477): exosome complex component RRP42 [K12589]
EXOSC10 (135190569): exosome complex exonuclease RRP6 [K12591; EC 3.1.13.-]
C1D (135176816): exosome complex protein LRP1 [K12592]
MPHOSPH6 (135184347): M-phase phosphoprotein 6, animal type [K12593]
ZCCHC7 (135173412): protein AIR1/2 [K12597]
MTREX (135173649): (RefSeq) exosome RNA helicase MTR4 isoform X1 [K12598; EC 5.6.2.6]
SKIC3 (135193169): superkiller protein 3 [K12600]
SKIC8 (135182854): WD repeat-containing protein 61 [K12602]
CNOT6L (135178673): CCR4-NOT transcription complex subunit 6 [K12603; EC 3.1.13.4]
CNOT6 (135185390): CCR4-NOT transcription complex subunit 6 [K12603; EC 3.1.13.4]
CNOT1 (135184624): CCR4-NOT transcription complex subunit 1 [K12604]
CNOT2 (135187327): CCR4-NOT transcription complex subunit 2 [K12605]
CNOT9 (135186977): CCR4-NOT transcription complex subunit 9 [K12606]
CNOT10 (135189347): CCR4-NOT transcription complex subunit 10 [K12607]
DCP1B (135182034): mRNA-decapping enzyme 1B [K12611; EC 3.-.-.-]
DCP2 (135173325): mRNA-decapping enzyme subunit 2 [K12613; EC 3.6.1.62]
DDX6 (135191038): ATP-dependent RNA helicase DDX6/DHH1 [K12614; EC 5.6.2.7]
EDC3 (135182806): enhancer of mRNA-decapping protein 3 [K12615]
EDC4 (135184664): enhancer of mRNA-decapping protein 4 [K12616]
PATL1 (135186046): DNA topoisomerase 2-associated protein PAT1 [K12617]
XRN1 (135186924): (RefSeq) 5'-3' exoribonuclease 1 isoform X1 [K12618; EC 3.1.13.-]
XRN2 (135176605): (RefSeq) 5'-3' exoribonuclease 2 [K12619; EC 3.1.13.-]
135192943: LOW QUALITY PROTEIN: 5'-3' exoribonuclease 2-like [K12619; EC 3.1.13.-]
LSM1 (135192427): U6 snRNA-associated Sm-like protein LSm1 [K12620]
LSM3 (135182237): U6 snRNA-associated Sm-like protein LSm3 [K12622]
LSM4 (135192289): U6 snRNA-associated Sm-like protein LSm4 [K12623]
LSM5 (135189435): U6 snRNA-associated Sm-like protein LSm5 [K12624]
LSM6 (135178549): U6 snRNA-associated Sm-like protein LSm6 [K12625]
LSM7 (135192016): U6 snRNA-associated Sm-like protein LSm7 [K12626]
LSM8 (135174671): U6 snRNA-associated Sm-like protein LSm8 [K12627]
PABPC1 (135181133): polyadenylate-binding protein [K13126]
PABPC1L (135188541): polyadenylate-binding protein [K13126]
PABPC4 (135190913): polyadenylate-binding protein [K13126]
DHX36 (135186805): ATP-dependent RNA helicase DHX36 [K14442; EC 5.6.2.6]
TOB1 (135179104): protein Tob/BTG [K14443]
BTG1 (135181655): protein Tob/BTG [K14443]
TOB2 (135181786): protein Tob/BTG [K14443]
135182214: protein Tob/BTG [K14443]
BTG4 (135191067): protein Tob/BTG [K14443]
BTG2 (135191437): protein Tob/BTG [K14443]
DIS3L (135183096): DIS3-like exonuclease 1 [K18681; EC 3.1.13.-]

This pathway is RNA degradation - Pogoniulus pusillus (red-fronted tinkerbird).
KEGG pathway ppus03018
Class: Genetic Information Processing > Folding, sorting and degradation
